MIRBASE_MIR8691
Gossypium raimondii, PlantGSEA

Predicted targets of miR8691

Genes (17):
Gorai.004G292200, Gorai.006G191400, Gorai.004G273700, Gorai.011G123800, Gorai.010G115700, Gorai.004G287500, Gorai.008G015700, Gorai.008G184000, Gorai.010G246900, Gorai.005G123600, Gorai.007G041100, Gorai.007G256500, Gorai.011G094900, Gorai.011G014700, Gorai.009G272800, Gorai.013G040600, Gorai.004G077800
